Organism: Szabonella alba. Proteins placed by automatic annotation (unreviewed entries).

Sub-pathway: phenylpyruvate from prephenate
Step 1 of 1: prephenate dehydratase (EC 4.2.1.51). Genes: JL811_00145 (A0A8K0XZB3)
  prephenate + H(+) = 3-phenylpyruvate + CO2 + H2O [RHEA:21648]

Pathway: L-phenylalanine biosynthesis (amino-acid biosynthesis) in Szabonella alba.
